A KEGG organism pathway
Organism: Oxynema acuminatum (Prokaryotes > Bacteria > Cyanobacteriota > Oxynema)
Derived from the reference map by orthology, which does not show that the pathway is active here.

## Reactions
  L-Glutamate => L-Glutamyl 5-phosphate. ATP + L-Glutamate <=> ADP + L-Glutamyl 5-phosphate (R00239, EC 2.7.2.11). Catalysed by glutamate 5-kinase: Oscil6304_4708.
  L-Glutamyl 5-phosphate => L-Glutamate 5-semialdehyde. L-Glutamate 5-semialdehyde + Orthophosphate + NADP+ <=> L-Glutamyl 5-phosphate + NADPH + H+ (R03313, EC 1.2.1.41). Catalysed by glutamate-5-semialdehyde dehydrogenase: Oscil6304_2788, Oscil6304_5632.

Name of this pathway: Carbapenem biosynthesis - Oxynema acuminatum
KEGG pathway oac00332
Class: Metabolism > Biosynthesis of other secondary metabolites
